A KEGG organism pathway
Organism: Tessaracoccus lacteus (Prokaryotes > Bacteria > Actinomycetota > Tessaracoccus)
Genes are placed on KEGG's reference pathway by orthology. The organism may not use every step.
Only part of this genome's gene assignments is listed here.

[Reaction sequence 1 (genes listed for only part of it)]
1. D-Glucose 1-phosphate => dTDP-glucose. dTTP + D-Glucose 1-phosphate <=> Diphosphate + dTDP-glucose (R02328, EC 2.7.7.24). Catalysed by glucose-1-phosphate thymidylyltransferase: QH948_00555.
2. dTDP-glucose => dTDP-4-oxo-6-deoxy-D-glucose. dTDP-glucose <=> dTDP-4-oxo-6-deoxy-D-glucose + H2O (R06513, EC 4.2.1.46). Catalysed by dTDP-glucose 4,6-dehydratase: rfbB (QH948_12880).
3. dTDP-4-oxo-6-deoxy-D-glucose => dTDP-4-dehydro-beta-L-rhamnose. Reaction R06514.
4. dTDP-4-dehydro-beta-L-rhamnose => dTDP-L-rhamnose. Reaction R02777.

[Further reactions]
  D-Glucose 1-phosphate <=> D-Glucose 6-phosphate (R08639, EC 5.4.2.2). Catalysed by phosphoglucomutase: pgm (QH948_07720).

Name of this pathway: Streptomycin biosynthesis - Tessaracoccus lacteus
KEGG pathway tls00521
Class: Metabolism > Biosynthesis of other secondary metabolites

[Modules complete in this genome]
  dTDP-L-Rha biosynthesis, Glc-1P => dTDP-L-Rha (M00793)
